Organism: Haloferax marinisediminis. Proteins placed by automatic annotation (unreviewed entries).

Sub-pathway: L-valine from pyruvate
Step 1 of 4: acetolactate synthase (EC 2.2.1.6). Genes: ilvB (GJR98_10550, A0A6G1Z4A8)
  2 pyruvate + H(+) = (2S)-2-acetolactate + CO2 [RHEA:25249]
Step 2 of 4: ketol-acid reductoisomerase (NADP(+)) (EC 1.1.1.86); ketol-acid reductoisomerase [NAD(P)(+)] (EC 1.1.1.383); ketol-acid reductoisomerase (NAD(+)) (EC 1.1.1.382). Genes: ilvC (GJR98_10560, A0A6G1Z3M1)
  (2R)-2,3-dihydroxy-3-methylbutanoate + NADP(+) = (2S)-2-acetolactate + NADPH + H(+) [RHEA:22068]
  (2R,3R)-2,3-dihydroxy-3-methylpentanoate + NADP(+) = (S)-2-ethyl-2-hydroxy-3-oxobutanoate + NADPH + H(+) [RHEA:13493]
  (2R)-2,3-dihydroxy-3-methylbutanoate + NAD(+) = (2S)-2-acetolactate + NADH + H(+) [RHEA:30627]
Step 3 of 4: dihydroxy-acid dehydratase (EC 4.2.1.9). Genes: ilvD (GJR98_08060, A0A6G1Z2A6)
  (2R,3R)-2,3-dihydroxy-3-methylpentanoate = (S)-3-methyl-2-oxopentanoate + H2O [RHEA:27694]
  (2R)-2,3-dihydroxy-3-methylbutanoate = 3-methyl-2-oxobutanoate + H2O [RHEA:24809]
Step 4 of 4: branched-chain-amino-acid transaminase (EC 2.6.1.42). Genes: ilvE (GJR98_01900, A0A6G1YYY4)
  L-valine + 2-oxoglutarate = 3-methyl-2-oxobutanoate + L-glutamate [RHEA:24813]
  L-leucine + 2-oxoglutarate = 4-methyl-2-oxopentanoate + L-glutamate [RHEA:18321]
  L-isoleucine + 2-oxoglutarate = (S)-3-methyl-2-oxopentanoate + L-glutamate [RHEA:24801]

Not placed at a step:
Other members. Genes: ilvN (GJR98_10555, A0A6G1Z3U3)

Pathway: L-valine biosynthesis (amino-acid biosynthesis) in Haloferax marinisediminis.
